Lipid IV(A) biosynthesis in Legionella hackeliae

Class: Glycolipid biosynthesis. Proteins placed by automatic annotation (unreviewed entries).

Sub-pathway: lipid IV(A) from (3R)-3-hydroxytetradecanoyl-[acyl-carrier-protein] and UDP-N-acetyl-alpha-D-glucosamine
Step 2 of 6: UDP-3-O-acyl-N-acetylglucosamine deacetylase (EC 3.5.1.108). Genes: lpxC (LHA_2898, A0A0A8UWG4)
  a UDP-3-O-[(3R)-3-hydroxyacyl]-N-acetyl-alpha-D-glucosamine + H2O = a UDP-3-O-[(3R)-3-hydroxyacyl]-alpha-D-glucosamine + acetate [RHEA:67816]
Step 4 of 6: UDP-2,3-diacylglucosamine diphosphatase (EC 3.6.1.54). Genes: lpxH (LHA_1582, A0A0A8UU99)
  UDP-2-N,3-O-bis[(3R)-3-hydroxytetradecanoyl]-alpha-D-glucosamine + H2O = 2-N,3-O-bis[(3R)-3-hydroxytetradecanoyl]-alpha-D-glucosaminyl 1-phosphate + UMP + 2 H(+) [RHEA:25213]
Step 6 of 6: tetraacyldisaccharide 4'-kinase (EC 2.7.1.130). Genes: lpxK (LHA_0795, A0A0A8URZ8)
  a lipid A disaccharide + ATP = a lipid IVA + ADP + H(+) [RHEA:67840]
